# Cadherin signaling - Trachymyrmex septentrionalis
KEGG pathway tsep04519
Organism: Trachymyrmex septentrionalis (Eukaryotes > Animals > Insects > Hymenoptera)
Derived from the reference map by orthology, which does not show that the pathway is active here.
Only part of this genome's gene assignments is listed here.

## Interactions and regulation (reference wiring, genes placed by orthology)
* The complex of Abi + HSPC300 + Hem + Sra-1 activates Arpc5 group (Arpc5, Arpc4, Arpc3A, Arpc1, Arp3, Arp2, Arpc2).
* wg group (wg, Wnt2, Wnt10, 108747096 [WNT4], 108755865 [WNT5], 108753685 [WNT6], 108750688 [WNT11]) activates the complex of arr + fz2 group (fz2, fz, 108756394 [FZD9_10], 108745804 [FZD4]).
* The complex of arr + fz2 group activates dsh.
* dsh inhibits the complex of 108752569 [GSK3B] + Axn + 108747127 [APC].
* p120ctn activates Vav.
* p120ctn inhibits Rho1.
* Vav activates 108753386 [CDC42]/108755727 [CDC42] and Mtl/Rac1/108749843 [RAC1].
* Rho1 activates 108752578 [ROCK1].
* 108752578 [ROCK1] indirectly activates IKKbeta.
* 108751129 [CTNNB1] indirectly activates 108751129 [CTNNB1].
* 108751129 [CTNNB1] dissociates from alpha-Cat.
* 108751129 [CTNNB1] activates the complex of 108748707 [TCF7L2] + 108749701 [EP300].
* alpha-Cat inhibits IKKbeta.
* 108752569 [GSK3B] inhibits 108751129 [CTNNB1] by phosphorylation.
* Axn activates the complex of 108752569 [GSK3B] + 108747127 [APC] + 108748314 [CSNK1A].
* p120ctn activates RhoGAPp190.
* RhoGAPp190 inhibits Rho1.
* 108751129 [CTNNB1] binds alpha-Cat.
* alpha-Cat binds jub and cno/Vinc/Actn.
* alpha-Cat activates Mer.
* jub indirectly activates the complex of scalloped + yki.
* jub inhibits the complex of wts + mats.
* The complex of wts + mats inhibits the complex of scalloped + yki by phosphorylation.
* Mer activates 108753005 [SAV1].
* 108753005 [SAV1] activates wts by phosphorylation.
* Tao activates lic by phosphorylation.
* lic activates 108748241 [P38] by phosphorylation.
* 108748241 [P38] activates Tao.
* Egfr indirectly activates Ras64B/Ras85D/108745986 [MRAS].
* Dsor1 activates rl by phosphorylation.
* The complex of Abi + HSPC300 + Hem + Sra-1 activates Arpc5 group.
* 108752932 [SHOC2] activates Ras64B/Ras85D/108745986 [MRAS].
* Cad99C binds the complex of 108746073 [LHFPL] + 108749781 [TMIE] + 108746344 [TMC]/108749504 [TMC] + 108751963 [CIB2].
* Sans/108749659 [USH1C] binds ck.
* wg group activates the complex of arr + fz2 group.
* The complex of arr + fz2 group indirectly activates 108751129 [CTNNB1].
* 108751129 [CTNNB1] activates the complex of 108748707 [TCF7L2] + 108749701 [EP300].
* ds binds ft.
* ft binds 108752166 [AMOTL], 108755833 [MPP5] and 108753604 [RERE].
* stan binds the complex of stan + Vang.
* kug binds 108753604 [RERE] and Abi group (Abi, Hem, Sra-1, HSPC300).
* Vang activates 108748065 [PRICKLE].
* 108755865 [WNT5]/108750688 [WNT11] activates the complex of stan + fz2 group.
* The complex of stan + fz2 group activates the complex of dsh + dgo.
* The complex of dsh + dgo activates DAAM.
* The complex of dsh + dgo indirectly activates Mtl/Rac1/108749843 [RAC1].
* DAAM dissociates from Rho1.
* Rho1 indirectly activates bsk.
* Mtl/Rac1/108749843 [RAC1] indirectly activates bsk.

## Genes
* 108747096: wingless-type MMTV integration site family, member 4 [K00408]
* 108755865: wingless-type MMTV integration site family, member 5 [K00444]
* 108753685: wingless-type MMTV integration site family, member 6 [K00445]
* Wnt2 (108749396): wingless-type MMTV integration site family, member 7 [K00572]
* Wnt10 (108753684): wingless-type MMTV integration site family, member 10 [K01357]
* 108750688: wingless-type MMTV integration site family, member 11 [K01384]
* 108747127: adenomatosis polyposis coli protein [K02085]
* 108751129: catenin beta 1 [K02105]
* Axn (108749019): axin 1 [K02157]
* dsh (108748046): segment polarity protein dishevelled [K02353]
* 108745804: frizzled 4 [K02354]
* fz2 (108755426): frizzled 5/8 [K02375]
* fz (108746777): frizzled 1/7 [K02432]
* Rel (108750731): nuclear factor NF-kappa-B p105 subunit [K02580]
* 108756394: frizzled 9/10 [K02842]
* arr (108752169): low density lipoprotein receptor-related protein 5/6 [K03068]
* 108752569: glycogen synthase kinase 3 beta [K03083; EC 2.7.11.26]
* wg (108753681): wingless-type MMTV integration site family, member 1 [K03209]
* Egfr (108747756): epidermal growth factor receptor [K04361; EC 2.7.10.1]
* Cad96Ca (108749617): fibroblast growth factor receptor 1 [K04362; EC 2.7.10.1]
* Dsor1 (108746680): mitogen-activated protein kinase kinase 1 [K04368; EC 2.7.12.2]
* rl (108756266): mitogen-activated protein kinase 1/3 [K04371; EC 2.7.11.24]
* 108749843: ras-like GTP-binding protein RhoL [K04392]
* Mtl (108750175): ras-related C3 botulinum toxin substrate 1 [K04392]
* Rac1 (108756775): ras-related protein Rac1 [K04392]
* 108753386: cdc42 homolog [K04393]
* 108755727: cdc42 homolog [K04393]
* Tao (108751624): thousand and one amino acid protein kinase [K04429; EC 2.7.11.1]
* lic (108757260): mitogen-activated protein kinase kinase 3 [K04432; EC 2.7.12.2]
* bsk (108751427): mitogen-activated protein kinase 8/9/10 (c-Jun N-terminal kinase) [K04440; EC 2.7.11.24]
* 108748241: p38 MAP kinase [K04441; EC 2.7.11.24]
* 108748707: transcription factor 7-like 2 [K04491]
* 108749701: E1A/CREB-binding protein [K04498; EC 2.3.1.48]
* Psn (108754160): presenilin 1 [K04505; EC 3.4.23.-]
* Vang (108749333): vang-like [K04510]
* 108748065: prickle [K04511]
* DAAM (108749589): dishevelled associated activator of morphogenesis [K04512]
* Rho1 (108755683): ras-like GTP-binding protein Rho1 isoform X1 [K04513]
* 108752578: Rho-associated protein kinase 1 [K04514; EC 2.7.11.39]
* stan (108756144): cadherin EGF LAG seven-pass G-type receptor 1 [K04600]
* 108747056: gamma-aminobutyric acid receptor subunit alpha [K05175]
* Rdl (108746332): gamma-aminobutyric acid receptor subunit beta [K05181]
* 108753604: arginine-glutamic acid dipeptide repeats protein [K05628]
* alpha-Cat (108748425): catenin alpha [K05691]
* Actn (108750226): actinin alpha 1/4 [K05699]
* Vinc (108754224): vinculin [K05700]
* cno (108757169): afadin [K05702]
* Fak (108755716): focal adhesion kinase 1 [K05725; EC 2.7.10.2]
* Vav (108748739): guanine nucleotide exchange factor VAV [K05730]
* RhoGAPp190 (108755643): glucocorticoid receptor DNA-binding factor 1 [K05732]
* Sra-1 (108746984): cytoplasmic FMR1 interacting protein [K05749]
* Hem (108745905): NCK-associated protein 1 [K05750]
* Abi (108757214): abl interactor 2 [K05751]
* HSPC300 (108751790): chromosome 3 open reading frame 10 [K05752]
* Arpc5 (108752734): actin related protein 2/3 complex, subunit 5 [K05754]
* Arpc4 (108747203): actin related protein 2/3 complex, subunit 4 [K05755]
* Arpc3A (108756793): actin related protein 2/3 complex, subunit 3 [K05756]
* Arpc1 (108748051): actin related protein 2/3 complex, subunit 1A/1B [K05757]
* Arpc2 (108749779): actin related protein 2/3 complex, subunit 2 [K05758]
* 108755833: MAGUK p55 subfamily member 5 [K06091]
* 108752166: angiomotin like [K06104]
* pen-2 (108750018): presenilin enhancer 2 [K06170]
* Nct (108749970): nicastrin [K06171]
* aph-1 (108751360): gamma-secretase subunit APH-1 [K06172]
* 14-3-3epsilon (108755069): 14-3-3 protein epsilon [K06630]
* mats (108753366): MOB kinase activator 1 [K06685]
* IKKbeta (108755099): inhibitor of nuclear factor kappa-B kinase subunit beta [K07209; EC 2.7.11.10]
* Ras85D (108749307): GTPase HRas [K07827]
* Ras64B (108756102): ras-like protein 2 [K07830]
* 108745986: ras-related protein M-Ras-like [K07831]
* wts (108756931): serine/threonine-protein kinase LATS1/2 [K08791; EC 2.7.11.1]
* 108748314: casein kinase 1, alpha [K08957; EC 2.7.11.1]
* scalloped (108747766): transcriptional enhancer factor [K09448]
* ck (108754352): myosin VIIa [K10359]
* 14-3-3zeta (108754514): 14-3-3 protein beta/theta/zeta [K16197]
* Cad99C (108754238): protocadherin-15 [K16500]
* kug (108750301): protocadherin Fat 1/3 [K16506]
* ds (108756818): protocadherin-16/23 [K16507]
* ft (108755641): protocadherin Fat 4 [K16669]
* jub (108751149): LIM domain-containing protein [K16682]
* Mer (108754741): merlin [K16684]
* 108753005: scaffold protein salvador [K16686]
* yki (108752840): transcriptional coactivator YAP1 [K16687]
* Arp2 (108755726): actin-related protein 2 [K17260]
* Arp3 (108750883): actin-related protein 3 [K18584]
* 108752932: leucine-rich repeat protein SHOC2 [K19613]
* dgo (108749104): ankyrin repeat domain-containing protein 6 [K21435]
* 108749659: harmonin [K21877]
* Sans (108751682): Usher syndrome type-1G protein [K21878]
* 108746344: transmembrane channel-like protein 3 [K21988]
* 108749504: transmembrane channel-like protein 7 [K21988]
* p120ctn (108754638): catenin delta-2 [K23491]
* 108751963: calcium and integrin-binding protein 2 [K23837]
* 108746073: lipoma HMGIC fusion partner-like 2 protein [K23893]
* 108749781: transmembrane inner ear expressed protein [K23907]
